Oxidative phosphorylation - Psychrobacillus psychrotolerans
KEGG pathway ppst00190
Organism: Psychrobacillus psychrotolerans (Prokaryotes > Bacteria > Bacilli > Psychrobacillus)
Projected from a reference pathway through KEGG orthologs, so not all of it need apply to this organism.
Only part of this genome's gene assignments is listed here.
Class: Metabolism > Energy metabolism

[Reactions]
- Succinate + Quinone => Fumarate + Hydroquinone. Quinone + Succinate <=> Hydroquinone + Fumarate (R02164, EC 1.3.5.1). Catalysed by succinate dehydrogenase flavoprotein subunit: sdhA (ACN6MU_08545).

[Other genes on the map]
- atpE (ACN6MU_12605): F-type H+-transporting ATPase subunit c [K02110]
- atpA (ACN6MU_12590): F-type H+/Na+-transporting ATPase subunit alpha [K02111; EC 7.1.2.2, 7.2.2.1]
- atpD (ACN6MU_12580): F-type H+/Na+-transporting ATPase subunit beta [K02112; EC 7.1.2.2, 7.2.2.1]
- ctaF (ACN6MU_02370): cytochrome c oxidase subunit IV [K02277; EC 7.1.1.9]
- qoxC (ACN6MU_13665): cytochrome aa3-600 menaquinol oxidase subunit III [K02828; EC 7.1.1.5]
- qcrB (ACN6MU_04455): quinol---cytochrome c reductase cytochrome b subunit, bacillus type [K03887; EC 7.1.1.8]

[Modules complete in this genome]
- Cytochrome bc1 complex respiratory unit (M00151)
- Cytochrome c oxidase, prokaryotes (M00155)
- Cytochrome aa3-600 menaquinol oxidase (M00416)
- F-type ATPase, prokaryotes and chloroplasts (M00157)
